UMP biosynthesis via salvage pathway in Pseudomonas reidholzensis

Class: Pyrimidine metabolism. Proteins placed by automatic annotation (unreviewed entries).

Sub-pathway: UMP from uracil
Step 1 of 1: uracil phosphoribosyltransferase (EC 2.4.2.9). Genes: upp (CCOS865_04840, A0A383S0N3)
  UMP + diphosphate = 5-phospho-alpha-D-ribose 1-diphosphate + uracil [RHEA:13017]
